Organism: Candidatus Purcelliella pentastirinorum. Proteins placed by automatic annotation (unreviewed entries).

Sub-pathway: XMP from IMP
Step 1 of 1: IMP dehydrogenase (EC 1.1.1.205). Genes: guaB (C9I82_324, A0A346DZY3)
  IMP + NAD(+) + H2O = XMP + NADH + H(+) [RHEA:11708]

Pathway: XMP biosynthesis via de novo pathway (purine metabolism) in Candidatus Purcelliella pentastirinorum.
